Riboflavin biosynthesis in Pseudooceanicola spongiae

Class: Cofactor biosynthesis. Proteins placed by automatic annotation (unreviewed entries).

Sub-pathway: 2-hydroxy-3-oxobutyl phosphate from D-ribulose 5-phosphate
Step 1 of 1: 3,4-dihydroxy-2-butanone-4-phosphate synthase (EC 4.1.99.12). Genes: ribB (F3W81_08100, A0A7L9WNV4)
  D-ribulose 5-phosphate = (2S)-2-hydroxy-3-oxobutyl phosphate + formate + H(+) [RHEA:18457]

Sub-pathway: 5-amino-6-(D-ribitylamino)uracil from GTP
Step 1 of 4: GTP cyclohydrolase II (EC 3.5.4.25). Genes: ribA (F3W81_16070, A0A7L9WPA7)
  GTP + 4 H2O = 2,5-diamino-6-hydroxy-4-(5-phosphoribosylamino)-pyrimidine + formate + 2 phosphate + 3 H(+) [RHEA:23704]
Step 2 of 4: diaminohydroxyphosphoribosylaminopyrimidine deaminase (EC 3.5.4.26); 5-amino-6-(5-phosphoribosylamino)uracil reductase (EC 1.1.1.193). Genes: ribD (F3W81_08130, A0A7L9WK59)
  2,5-diamino-6-hydroxy-4-(5-phosphoribosylamino)-pyrimidine + H2O + H(+) = 5-amino-6-(5-phospho-D-ribosylamino)uracil + NH4(+) [RHEA:21868]
  5-amino-6-(5-phospho-D-ribitylamino)uracil + NADP(+) = 5-amino-6-(5-phospho-D-ribosylamino)uracil + NADPH + H(+) [RHEA:17845]

Sub-pathway: riboflavin from 2-hydroxy-3-oxobutyl phosphate and 5-amino-6-(D-ribitylamino)uracil
Step 1 of 2: 6,7-dimethyl-8-ribityllumazine synthase (EC 2.5.1.78). Genes: ribH (F3W81_08095, A0A7L9WKK9), ribH (F3W81_08320, A0A7L9WMQ8)
  (2S)-2-hydroxy-3-oxobutyl phosphate + 5-amino-6-(D-ribitylamino)uracil = 6,7-dimethyl-8-(1-D-ribityl)lumazine + phosphate + 2 H2O + H(+) [RHEA:26152]

Not placed at a step:
Other members. Genes: F3W81_03105 (A0A7L9WI35)
